DNA replication - Romboutsia hominis
KEGG pathway rhom03030
Organism: Romboutsia hominis (Prokaryotes > Bacteria > Clostridia > Romboutsia)
Derived from the reference map by orthology, which does not show that the pathway is active here.
Only part of this genome's gene assignments is listed here.
Class: Genetic Information Processing > Replication and repair

A complex network of interacting proteins and enzymes is required for DNA replication. Generally, DNA replication follows a multistep enzymatic pathway. At the DNA replication fork, a DNA helicase (DnaB or MCM complex) precedes the DNA synthetic machinery and unwinds the duplex parental DNA in cooperation with the SSB or RPA. On the leading strand, replication occurs continuously in a 5 to 3 direction, whereas on the lagging strand, DNA replication occurs discontinuously by synthesis and joining of short Okazaki fragments. In prokaryotes, the leading strand replication apparatus consists of a DNA polymerase (pol III core), a sliding clamp (beta), and a clamp loader (gamma delta complex). The DNA primase (DnaG) is needed to form RNA primers. Normally, during replication of the lagging-strand DNA template, an RNA primer is removed either by an RNase H or by the 5 to 3 exonuclease activity of DNA pol I, and the DNA ligase joins the Okazaki fragments. In eukaryotes, three DNA polymerases (alpha, delta, and epsilon) have been identified. DNA primase forms a permanent complex with DNA polymerase alpha. PCNA and RFC function as a clamp and a clamp loader. FEN 1 and RNase H1 remove the RNA from the Okazaki fragments and DNA ligase I joins the DNA.

## Genes
  FRIFI_0109: DNA ligase (NAD+) [K01972; EC 6.5.1.2]
  FRIFI_2781: replicative DNA helicase [K02314; EC 5.6.2.3]
  FRIFI_1918: DNA primase [K02316; EC 2.7.7.101]
  FRIFI_0475: DNA polymerase I [K02335; EC 2.7.7.7]
  FRIFI_0102: DNA polymerase III subunit alpha [K02337; EC 2.7.7.7]
  FRIFI_2807: DNA polymerase III subunit beta [K02338; EC 2.7.7.7]
  FRIFI_0539: DNA polymerase III subunit delta [K02340; EC 2.7.7.7]
  FRIFI_0003: DNA polymerase III subunit delta' [K02341; EC 2.7.7.7]
  FRIFI_0658: DNA polymerase III subunit epsilon [K02342; EC 2.7.7.7]
  FRIFI_2113: ribonuclease HII [K03470; EC 3.1.26.4]
